Organism: Erythranthe guttata

Inferred computationally, by protein orthology, from the curated rice pathway; names of forms and residue numbers follow that pathway's proteins.

Steps in order:

1. 8-amino-7-oxononanoate synthase
pimeloyl-CoA + L-Ala → 7-keto-8-aminopelargonate + CO2 + CoA-SH
Takes place in: cytosol
Catalysed by: 8-amino-7-oxononanoate synthase, 8-amino-7-oxononanoate synthase activity (EC 2.3.1.47)
Where:
  L-Ala = L-alanine zwitterion
  7-keto-8-aminopelargonate = 8-amino-7-oxononanoic acid
  CoA-SH = coenzyme A(4-)
  8-amino-7-oxononanoate synthase = any of Migut.B00582.1, Migut.F00802.1, Migut.D01228.1
Leads to: step 2

2. adenosylmethionine--8-amino-7-oxononanoate aminotransferase
7-keto-8-aminopelargonate + AdoMet → S-adenosyl-4-methylthio-2-oxobutanoate + 7,8-diaminopelargonate
Takes place in: cytosol
Catalysed by: adenosylmethionine--8-amino-7-oxononanoate transaminase, S-adenosyl-L-methionine:8-amino-7-oxononanoate transaminase activity (EC 2.6.1.62)
Where:
  AdoMet = S-adenosyl-L-methionine zwitterion
  S-adenosyl-4-methylthio-2-oxobutanoate = S-adenosyl-4-methylthio-2-oxobutanoic acid
  7,8-diaminopelargonate = 7,8-diaminononanoic acid
  adenosylmethionine--8-amino-7-oxononanoate transaminase = any of Migut.M00096.1, Homologues of aminotransferase (LOC_OS05G39770.1), Migut.M00893.1, Migut.J01457.1
  Homologues of aminotransferase (LOC_OS05G39770.1) = any of Migut.D00838.1, Migut.J00072.1, Migut.L00087.1

3. biotin synthase
a sulfurated sulfur donor + a sulfur donor + dethiobiotin → an unsulfurated sulfur acceptor + 9-mercaptodethiobiotin
Takes place in: cytosol
Catalysed by: Migut.N03069.1, biotin synthase activity (EC 2.8.1.6)
Leads to: step 4

4. biotin synthase
9-mercaptodethiobiotin → Btn
Takes place in: cytosol
Catalysed by: Migut.N03069.1, biotin synthase activity (EC 2.8.1.6)
Where:
  Btn = biotin

Members (10): Migut.B00582.1, Migut.D00838.1, Migut.D01228.1, Migut.F00802.1, Migut.J00072.1, Migut.J01457.1, Migut.L00087.1, Migut.M00096.1, Migut.M00893.1, Migut.N03069.1

Pathway: Biotin biosynthesis II
Plant Reactome R-MGU-1119610; GO: biotin biosynthetic process (GO:0009102)

Parent pathway: Cofactor biosyntheses